DTTP biosynthesis in Sphingomonas panacis

Class: Pyrimidine metabolism. Proteins placed by automatic annotation (unreviewed entries).

Member: thymidylate synthase (EC 2.1.1.45). Genes: thyA (AWL63_11200, A0A1B3ZAK3)
  dUMP + (6R)-5,10-methylene-5,6,7,8-tetrahydrofolate = 7,8-dihydrofolate + dTMP [RHEA:12104]
